Protein translocation > nucleus > nucleocytoplasmic transport > RanGDP-specific nuclear import factor (NTF2)
Chenopodium quinoa, MapMan bin assignment (PLAZA 5.0)

Identifier: 23.5.1.6
Parent bin: Protein translocation > nucleus > nucleocytoplasmic transport

Genes assigned to this bin (5):
AUR62028913 LOC110711118 LOC110731380 LOC110681848 AUR62029401
